Valine, leucine and isoleucine degradation - Candidatus Brocadia sp. Ega_18-Q3-R5-49_MAXAC.112v2
KEGG pathway broc00280
Organism: Candidatus Brocadia sp. Ega_18-Q3-R5-49_MAXAC.112v2 (Prokaryotes > Bacteria > Planctomycetota > Brocadia)
The steps and any description are KEGG's general ones. This genome's genes are matched to them by orthology.
Class: Metabolism > Amino acid metabolism

[Reactions]
* L-Leucine <=> 4-Methyl-2-oxopentanoate. L-Leucine + 2-Oxoglutarate <=> 4-Methyl-2-oxopentanoate + L-Glutamate (R01090, EC 2.6.1.42). Catalysed by branched-chain amino acid aminotransferase: ilvE (IPI25_02065), pabC (IPI25_14010).
* Enzyme N6-(dihydrolipoyl)lysine => Enzyme N6-(lipoyl)lysine. Enzyme N6-(dihydrolipoyl)lysine + NAD+ <=> Enzyme N6-(lipoyl)lysine + NADH + H+ (R07618, EC 1.8.1.4). Catalysed by dihydrolipoyl dehydrogenase: IPI25_05765.
* L-Leucine <=> 4-Methyl-2-oxopentanoate. L-Leucine + H2O + NAD+ <=> 4-Methyl-2-oxopentanoate + Ammonia + NADH + H+ (R01088, EC 1.4.1.9). Catalysed by leucine dehydrogenase: IPI25_03540.
* L-Valine <=> 3-Methyl-2-oxobutanoic acid. L-Valine + 2-Oxoglutarate <=> 3-Methyl-2-oxobutanoic acid + L-Glutamate (R01214, EC 2.6.1.42). Catalysed by branched-chain amino acid aminotransferase: ilvE, pabC.
* L-Valine <=> 3-Methyl-2-oxobutanoic acid. L-Valine + H2O + NAD+ <=> 3-Methyl-2-oxobutanoic acid + Ammonia + NADH + H+ (R01434, EC 1.4.1.9). Catalysed by leucine dehydrogenase: IPI25_03540.
* (R)-3-Amino-2-methylpropanoate <=> 2-Methyl-3-oxopropanoate. (R)-3-Amino-2-methylpropanoate + Pyruvate <=> 2-Methyl-3-oxopropanoate + L-Alanine (R02050, EC 2.6.1.40). Catalysed by alanine-glyoxylate transaminase / (R)-3-amino-2-methylpropionate-pyruvate transaminase: IPI25_09690.
* L-Isoleucine <=> (S)-3-Methyl-2-oxopentanoic acid. L-Isoleucine + 2-Oxoglutarate <=> (S)-3-Methyl-2-oxopentanoic acid + L-Glutamate (R02199, EC 2.6.1.42). Catalysed by branched-chain amino acid aminotransferase: ilvE, pabC.
